Organism: Conexivisphaera calida NAS-02, genome GCF_013340765.1 (Nitrososphaerota); 2 of 12 orthologous groups of one pathway present.

- RlmE, 23S rRNA U2552 (ribose-2'-O)-methylase RlmE/FtsJ (COG0293; EC 2.1.1.166): NAS2_RS00770 (WP_174447888.1, 209 aa)
- RlhA, 23S rRNA C2501 and tRNA U34 5'-hydroxylation protein RlhA/YrrN/YrrO (COG0826): NAS2_RS04420 (WP_174448527.1, 384 aa)
Not found in this genome: RlmF (COG3129), RlmH (COG1576), RlmJ (COG2961), RlmK (COG1092), RlmL (COG0116), RlmM (COG2933), RlmN (COG0820), RluA (COG0564), MrnC (COG1939), YhaM (COG3481)

Pathway or system: 23S rRNA modification.
